Lipoprotein biosynthesis (signal peptide cleavage) in Sunxiuqinia elliptica

Class: Protein modification. Proteins placed by automatic annotation (unreviewed entries).

Other members. Genes: lspA (SAMN05216283_101107, A0A1I2AF54)
